Gut microbiome atlas model msp_1838: Porphyrin and chlorophyll metabolism
Organism: unclassified Fusobacterium (metagenomic species pangenome msp_1838)
37 reactions.
The model file names no subsystems; reactions are grouped by the subsystem or pathway that their identifiers have in BiGG, VMH, KEGG or MetaCyc, so a group may be only a fragment of its pathway.

reaction | equation | compartment | EC | gene rule | PMID
rxn00029: 5-Aminolevulinate hydro-lyase(adding 5-aminolevulinate and | 2 5-Aminolevulinate => 2 H2O + H+ + Porphobilinogen | cytosol | 4.2.1.24 | - | -
rxn00060: Porphobilinogen ammonia-lyase (polymerizing) | H2O + 4 Porphobilinogen => 4 NH3 + Hydroxymethylbilane | cytosol | 2.5.1.61, 4.3.1.8 | - | -
rxn02264: Hydroxymethylbilane hydro-lyase(cyclizing) | Hydroxymethylbilane <=> H2O + UroporphyrinogenIII | cytosol | 4.2.1.75 | - | -
rxn02287: S-Adenosyl-L-methionine:uroporphyrin-III C-methyltransferase | 2 S-Adenosyl-L-methionine + UroporphyrinogenIII <=> 2 S-Adenosyl-homocysteine + 2 H+ + Precorrin 2 | cytosol | 2.1.1.107 | - | -
rxn02775: S-Adenosyl-L-methionine:precorrin-4 C20-methyltransferase | S-Adenosyl-L-methionine + H+ + Precorrin 2 <=> S-Adenosyl-homocysteine + Precorrin 3A | cytosol | 2.1.1.130 | - | -
rxn03513: S-Adenosyl-L-methionine:precorrin-3B C17-methyltransferase | S-Adenosyl-L-methionine + Precorrin 3B <=> S-Adenosyl-homocysteine + 2 H+ + Precorrin 4 | cytosol | 2.1.1.131 | - | -
rxn03514: S-adenosyl-L-methionine:precorrin-4 C11 methyltransferase | S-Adenosyl-L-methionine + Precorrin 4 <=> S-Adenosyl-homocysteine + H+ + Precorrin 5 | cytosol | 2.1.1.133 | - | -
rxn04047: precorrin-3B C17-methyltransferase | S-Adenosyl-L-methionine + Cobalt-precorrin 3 <=> S-Adenosyl-homocysteine + H+ + Cobalt-precorrin 4 | cytosol | 2.1.1.131 | - | -
rxn04048: cobalt-precorrin-4 methyltransferase | S-Adenosyl-L-methionine + Cobalt-precorrin 4 <=> S-Adenosyl-homocysteine + Cobalt-precorrin 5 | cytosol | 2.1.1.133 | - | -
rxn14270: S-adenosyl-L-methionine:cobalt-factor-II C20-methyltransferase | S-Adenosyl-L-methionine + Cobalt-precorrin 2 <=> S-Adenosyl-homocysteine + Cobalt-factor III | cytosol | 2.1.1.151 | - | -
rxn01629: (S)-4-Amino-5-oxopentanoate 4,5-aminomutase | 5-Aminolevulinate <=> L-Glutamate1-semialdehyde | cytosol | 5.4.3.8 | - | -
rxn06591: L-glutamate-semialdehyde: NADP+ | NADPH + H+ + L-Glutamyl-tRNA-Glu <=> NADP + L-Glutamate1-semialdehyde + tRNA-Glu | cytosol | 1.2.1.70 | - | -
rxn06937: L-Glutamate:tRNA(Glu) ligase (AMP-forming) | ATP + L-Glutamate + H+ + tRNA-Glu => PPi + AMP + L-Glutamyl-tRNA-Glu | cytosol | 6.1.1.17, 6.1.1.24 | - | -
rxn02056: S-Adenosyl-L-methionine:uroporphyrin-III C-methyltransferase | 2 H+ + Siroheme => Sirohydrochlorin + Fe2+ | cytosol | 4.99.1.4 | - | -
rxn02774: S-Adenosyl-L-methionine:uroporphyrin-III C-methyltransferase | NADH + H+ + Sirohydrochlorin => NAD + Precorrin 2 | cytosol | 1.3.1.76, 2.1.1.107 | - | -
rxn00056: Fe(II):oxygen oxidoreductase | O2 + 4 H+ + 4 Fe2+ => 2 H2O + 4 fe3 | cytosol | 1.16.3.1 | - | -
rxn00224: Protoporphyrin ferro-lyase | Protoporphyrin + Fe2+ => Heme + 2 H+ | cytosol | 4.99.1.1 | - | -
rxn02303: Coproporphyrinogen:oxygen oxidoreductase(decarboxylating) | O2 + 2 H+ + CoproporphyrinogenIII => 2 H2O + 2 CO2 + ProtoporphyrinogenIX | cytosol | 1.3.3.3 | - | -
rxn04704: coproporphyrinogen-III:S-adenosyl-L-methionine | 2 S-Adenosyl-L-methionine + CoproporphyrinogenIII <=> 2 CO2 + 2 L-Methionine + ProtoporphyrinogenIX + 2 5'-Deoxyadenosine | cytosol | 1.3.99.22 | - | -
rxn02897: Nicotinate-nucleotide:dimethylbenzimidazole | Nicotinate ribonucleotide + Dimethylbenzimidazole <=> H+ + Niacin + alpha-Ribazole 5'-phosphate | cytosol | 2.4.2.21 | - | -
rxn03150: alpha-ribazole 5-phosphate phosphatase | H2O + alpha-Ribazole 5'-phosphate => Phosphate + H+ + alpha-Ribazole | cytosol | 3.1.3.73 | - | -
rxn03538: Adenosylcobalamin 5'-phosphate synthase | alpha-Ribazole + Adenosylcobinamide-GDP <=> GMP + Calomide | cytosol | 2.7.8.26 | - | -
rxn08194: cob(I)alamin adenosyltransferase | ATP + Cbl <=> Calomide + Triphosphate | cytosol | 2.5.1.17 | - | -
rxn03535: ATP:cob(I)yrinic acid-a,c-diamide Cobeta-adenosyltransferase | Triphosphate + Adenosyl cobyrinate diamide => ATP + Cob(I)yrinate diamide | cytosol | 2.5.1.17 | - | -
rxn05029: ATP:cobinamide Cobeta-adenosyltransferase | Triphosphate + Adenosyl cobinamide => ATP + Cobinamide | cytosol | 2.5.1.17 | - | -
rxn03492: precorrin-6Y:NADP+ oxidoreductase | NADP + Precorrin 6B <=> NADPH + H+ + Precorrin 6A | cytosol | 1.3.1.54 | - | -
rxn03512: Precorrin 8X 11,12-methylmutase | H+ + Precorrin 8 <=> Hydrogenobyrinate | cytosol | 5.4.1.2 | - | -
rxn06887 | 2 H2O + 2 ATP + 2 L-Glutamine + Hydrogenobyrinate <=> 2 ADP + 2 Phosphate + 2 L-Glutamate + 2 H+ + Hydrogenobyrinate diamide | cytosol | 6.3.5.9 | - | -
rxn03540: adenosylcobyric acid synthase (glutamine-hydrolysing) | 4 H2O + 4 ATP + 4 L-Glutamine + Adenosyl cobyrinate diamide <=> 4 ADP + 4 Phosphate + 4 L-Glutamate + 4 H+ + Adenosylcobyric acid | cytosol | 6.3.5.10 | - | -
rxn06979 | 2 H2O + 2 ATP + 2 L-Glutamine + Cobyrinate <=> 2 ADP + 2 Phosphate + 2 L-Glutamate + 2 H+ + Cob(II)yrinate diamide | cytosol | 6.3.1.- | - | -
rxn04384: adenosylcobyric acid:(R)-1-aminopropan-2-yl phosphate ligase | ATP + (R)-1-Aminopropan-2-yl phosphate + Adenosylcobyric acid <=> ADP + Phosphate + 2 H+ + Adenosyl cobinamide phosphate | cytosol | 6.3.1.10 | - | -
rxn04045: sirohydrochlorin cobalt-lyase | Cobalt-precorrin 2 => 2 H+ + Co2+ + Sirohydrochlorin | cytosol | 4.99.1.3 | - | -
rxn04050: precorrin-6A reductase | NADPH + H+ + Cobalt-precorrin 6 <=> NADP + Cobalt-precorrin 6B | cytosol | 1.3.1.54 | - | -
rxn04052: precorrin-8X methylmutase | Cobalt-precorrin 8 <=> Cobyrinate | cytosol | 5.4.1.2 | - | -
rxn04385: L-threonine-O-3-phosphate carboxy-lyase | H+ + L-Threonine phosphate => CO2 + (R)-1-Aminopropan-2-yl phosphate | cytosol | 4.1.1.81 | - | -
rxn05054: adenosylcobyric acid:(R)-1-aminopropan-2-ol ligase (ADP-forming) | ADP + Phosphate + H+ + Adenosyl cobinamide => ATP + 1-Aminopropan-2-ol + Adenosylcobyric acid | cytosol | 6.3.1.10 | - | -
rxn07586 | H+ + Acetaldehyde + Cobalt-precorrin 5B => H2O + Cobalt-precorrin 5 | cytosol | 3.7.1.12 | - | -